Organism: Tripterygium wilfordii
Source: MapMan bin assignment (PLAZA 5.0)

Genes assigned to this bin (10):
TWI09G0538, TWI12G1118, TWI12G1372, TWI14G1407, TWI18G0687, TWI36G0168, TWI39G0841, TWI59G1166, TWI75G0732, TWI79G1333

MapMan bin: Cell wall organisation > cutin and suberin > cuticular lipid formation > alkane-forming pathway > CER1-CER3 alkane-forming complex > electron supply module > electron shuttle hemoprotein (Cyt-b5)
Identifier: 21.9.1.7.1.3.2
Parent bin: Cell wall organisation > cutin and suberin > cuticular lipid formation > alkane-forming pathway > CER1-CER3 alkane-forming complex > electron supply module
